Cell wall organisation > cutin and suberin > cuticular lipid formation > monoacylglyceryl ester monomer biosynthesis > cutin sn-glycerol-3-phosphate acyltransferase
Lolium perenne, MapMan bin assignment (PLAZA 5.0)

Identifier: 21.9.1.5.1
Parent bin: Cell wall organisation > cutin and suberin > cuticular lipid formation > monoacylglyceryl ester monomer biosynthesis

Genes assigned to this bin (1):
- V3.Lp_chr3_0G20846
